Glyoxylate and dicarboxylate metabolism in Marinospirillum insulare DSM 21763
Subsystem of EMBL GEMs Marinospirillum insulare DSM 21763, a genome-scale metabolic model of Marinospirillum insulare DSM 21763. It holds 3 reactions and 2 genes.
The model file names no subsystems; reactions are grouped by the subsystem or pathway that their identifiers have in BiGG, VMH, KEGG or MetaCyc, so a group may be only a fragment of its pathway.

1. Glycolate oxidase (GLYCTO1), EC 1.1.3.15
   Glycolate + O2 → Glyoxylate + Hydrogen peroxide  (cytosol)

2. Glyoxylate oxidase (GLXO1)
   Glyoxylate + H2O + NAD+ → 2 H+ + NADH + Oxalate  (cytosol)
   Genes: WP_027849855.1

3. Glycine oxidase (GLYO1), EC 1.4.3.19, 1.4.3.3
   Glycine + H2O + O2 → Glyoxylate + Hydrogen peroxide + Ammonium  (cytosol)
   Genes: WP_027851914.1

Genes: WP_027849855.1, WP_027851914.1